Organism: Thalassovita mangrovi. Proteins placed by automatic annotation (unreviewed entries).

Sub-pathway: 1-deoxy-D-xylulose 5-phosphate from D-glyceraldehyde 3-phosphate and pyruvate
Step 1 of 1: 1-deoxy-D-xylulose-5-phosphate synthase (EC 2.2.1.7). Genes: dxs (GR167_07915, A0A6L8LGI2)
  D-glyceraldehyde 3-phosphate + pyruvate + H(+) = 1-deoxy-D-xylulose 5-phosphate + CO2 [RHEA:12605]

Pathway: 1-deoxy-D-xylulose 5-phosphate biosynthesis (metabolic intermediate biosynthesis) in Thalassovita mangrovi.
